Protein modification > phosphorylation > protein dual-specifity phosphatase families > MAP-kinase phosphatase
Coffea canephora, MapMan bin assignment (PLAZA 5.0)

Identifier: 18.4.27.1
Parent bin: Protein modification > phosphorylation > protein dual-specifity phosphatase families

Genes assigned to this bin (6):
- Cc00_g15400
- Cc04_g05920
- Cc03_g03170
- Cc06_g19640
- Cc02_g08460
- Cc11_g15980
